Pathway: Fanconi anemia pathway - Carex rostrata (bottle sedge)
KEGG pathway crot03460
Organism: Carex rostrata (bottle sedge) (Eukaryotes > Plants > Monocots > Sedge family)
Genes are placed on KEGG's reference pathway by orthology. The organism may not use every step.
Only part of this genome's gene assignments is listed here.
Class: Genetic Information Processing > Replication and repair

## Interactions and regulation (reference wiring, genes placed by orthology)
- LRS1 inhibits 144565041 [FANCL].

## Genes
- REV3 (144555511): DNA polymerase zeta [K02350; EC 2.7.7.7]
- TOP3A (144559147): DNA topoisomerase III [K03165; EC 5.6.2.1]
- 144569781: DNA topoisomerase III [K03165; EC 5.6.2.1]
- RAD51 (144566095): DNA repair protein RAD51 [K04482]
- ATR (144556715): serine/threonine-protein kinase ATR [K06640; EC 2.7.11.1]
- 144565041: E3 ubiquitin-protein ligase FANCL [K10606; EC 2.3.2.27]
- LRS1 (144563059): WD repeat-containing protein 48 [K15361]
